Pathway: Lipopolysaccharide biosynthesis - Pseudomonas silvicola
KEGG pathway psiv00540
Organism: Pseudomonas silvicola (Prokaryotes > Bacteria > other Gammaproteobacteria > Pseudomonas)
Genes are placed on KEGG's reference pathway by orthology. The organism may not use every step.
Only part of this genome's gene assignments is listed here.
Class: Metabolism > Glycan biosynthesis and metabolism

KDO2-lipid A biosynthesis, Raetz pathway, LpxL-LpxM type (module M00060, partly present)
1. UDP-N-acetyl-alpha-D-glucosamine => UDP-3-O-(3-hydroxytetradecanoyl)-N-acetylglucosamine. (3R)-3-Hydroxytetradecanoyl-[acyl-carrier protein] + UDP-N-acetyl-alpha-D-glucosamine <=> Acyl-carrier protein + UDP-3-O-(3-hydroxytetradecanoyl)-N-acetylglucosamine (R04567, EC 2.3.1.129). Catalysed by UDP-N-acetylglucosamine acyltransferase: lpxA (LZ023_11760).
2. UDP-3-O-(3-hydroxytetradecanoyl)-N-acetylglucosamine => UDP-3-O-(3-hydroxytetradecanoyl)-D-glucosamine. UDP-3-O-(3-hydroxytetradecanoyl)-N-acetylglucosamine + H2O <=> UDP-3-O-(3-hydroxytetradecanoyl)-D-glucosamine + Acetate (R04587, EC 3.5.1.108). Catalysed by UDP-3-O-[3-hydroxymyristoyl] N-acetylglucosamine deacetylase: lpxC (LZ023_09710).
3. UDP-3-O-(3-hydroxytetradecanoyl)-D-glucosamine => UDP-2,3-bis(3-hydroxytetradecanoyl)glucosamine. UDP-3-O-(3-hydroxytetradecanoyl)-D-glucosamine + (3R)-3-Hydroxytetradecanoyl-[acyl-carrier protein] <=> UDP-2,3-bis(3-hydroxytetradecanoyl)glucosamine + Acyl-carrier protein (R04550, EC 2.3.1.191). Catalysed by UDP-3-O-[3-hydroxymyristoyl] glucosamine N-acyltransferase: lpxD (LZ023_11750).
4. UDP-2,3-bis(3-hydroxytetradecanoyl)glucosamine => Lipid X. UDP-2,3-bis(3-hydroxytetradecanoyl)glucosamine + H2O <=> UMP + Lipid X (R04549, EC 3.6.1.54). Catalysed by UDP-2,3-diacylglucosamine hydrolase: lpxH (LZ023_13725).
5. UDP-2,3-bis(3-hydroxytetradecanoyl)glucosamine + Lipid X => Lipid A disaccharide. UDP-2,3-bis(3-hydroxytetradecanoyl)glucosamine + Lipid X <=> UDP + Lipid A disaccharide (R04606, EC 2.4.1.182). Catalysed by lipid-A-disaccharide synthase: lpxB (LZ023_11765).
6. Lipid A disaccharide => 2,3,2'3'-Tetrakis(3-hydroxytetradecanoyl)-D-glucosaminyl-1,6-beta-D-glucosamine 1,4'-bisphosphate. ATP + Lipid A disaccharide <=> ADP + 2,3,2'3'-Tetrakis(3-hydroxytetradecanoyl)-D-glucosaminyl-1,6-beta-D-glucosamine 1,4'-bisphosphate (R04657, EC 2.7.1.130). Catalysed by tetraacyldisaccharide 4'-kinase: lpxK (LZ023_13225).
7. 2,3,2'3'-Tetrakis(3-hydroxytetradecanoyl)-D-glucosaminyl-1,6-beta-D-glucosamine 1,4'-bisphosphate => 3-Deoxy-D-manno-octulosonyl-lipid IV(A). 2,3,2'3'-Tetrakis(3-hydroxytetradecanoyl)-D-glucosaminyl-1,6-beta-D-glucosamine 1,4'-bisphosphate + CMP-3-deoxy-D-manno-octulosonate <=> 3-Deoxy-D-manno-octulosonyl-lipid IV(A) + CMP (R04658, EC 2.4.99.12). Catalysed by 3-deoxy-D-manno-octulosonic-acid transferase: waaA (LZ023_01610).
8. 3-Deoxy-D-manno-octulosonyl-lipid IV(A) => KDO2-lipid IVA. 3-Deoxy-D-manno-octulosonyl-lipid IV(A) + CMP-3-deoxy-D-manno-octulosonate <=> KDO2-lipid IVA + CMP (R05074, EC 2.4.99.13). Catalysed by 3-deoxy-D-manno-octulosonic-acid transferase: waaA.
9. KDO2-lipid IVA => Lauroyl-KDO2-lipid IV(A). Reaction R05146.
10. Lauroyl-KDO2-lipid IV(A) => KDO2-lipid A. Reaction R05075.

Further reactions
* Undecaprenyl phosphate alpha-L-Ara4N + 2,3,2'3'-Tetrakis(3-hydroxytetradecanoyl)-D-glucosaminyl-1,6-beta-D-glucosamine 1,4'-bisphosphate => Lipid IIA. Undecaprenyl phosphate alpha-L-Ara4N + 2,3,2'3'-Tetrakis(3-hydroxytetradecanoyl)-D-glucosaminyl-1,6-beta-D-glucosamine 1,4'-bisphosphate <=> Lipid IIA + di-trans,poly-cis-Undecaprenyl phosphate (R09773, EC 2.4.2.43). Catalysed by 4-amino-4-deoxy-L-arabinose transferase: arnT (LZ023_17945), arnT (LZ023_24885).
* Undecaprenyl phosphate alpha-L-Ara4N + Lipid IVB => Lipid IIB. Undecaprenyl phosphate alpha-L-Ara4N + Lipid IVB <=> Lipid IIB + di-trans,poly-cis-Undecaprenyl phosphate (R12207, EC 2.4.2.43). Catalysed by 4-amino-4-deoxy-L-arabinose transferase: arnT.
* Undecaprenyl phosphate alpha-L-Ara4N + KDO2-lipid A => alpha-Kdo-(2->4)-alpha-Kdo-(2->6)-[4-P-L-Ara4N]-lipid A. KDO2-lipid A + Undecaprenyl phosphate alpha-L-Ara4N <=> alpha-Kdo-(2->4)-alpha-Kdo-(2->6)-[4-P-L-Ara4N]-lipid A + di-trans,poly-cis-Undecaprenyl phosphate (R09781, EC 2.4.2.43). Catalysed by 4-amino-4-deoxy-L-arabinose transferase: arnT.
* KDO2-lipid A => (S)-2-Hydroxymyristate-modified lipid A. KDO2-lipid A + 2-Oxoglutarate + Oxygen <=> (S)-2-Hydroxymyristate-modified lipid A + Succinate + CO2 (R12210, EC 1.14.11.-). Catalysed by beta-hydroxylase: LZ023_10885.
* 3-Deoxy-D-manno-octulosonyl-lipid IV(A) + CMP-3-deoxy-D-manno-octulosonate <=> Di[3-deoxy-D-manno-octulosonyl]-lipid IV(A) + CMP (R06285, EC 2.4.99.13). Catalysed by 3-deoxy-D-manno-octulosonic-acid transferase: waaA.

Other genes on the map
* waaF (LZ023_01760): lipopolysaccharide heptosyltransferase II [K02843; EC 2.4.99.24]
* rfaP (LZ023_01745): lipopolysaccharide core heptose(I) kinase [K02848; EC 2.7.1.235]
